L-serine biosynthesis in Alicycliphilus denitrificans K601

Class: Amino-acid biosynthesis. Proteins placed by automatic annotation (unreviewed entries).

Sub-pathway: L-serine from 3-phospho-D-glycerate
Step 1 of 3: phosphoglycerate dehydrogenase (EC 1.1.1.95); 2-oxoglutarate reductase (EC 1.1.1.399). Genes: Alide2_0912 (F4G8P6)
  (2R)-3-phosphoglycerate + NAD(+) = 3-phosphooxypyruvate + NADH + H(+) [RHEA:12641]
  (R)-2-hydroxyglutarate + NAD(+) = 2-oxoglutarate + NADH + H(+) [RHEA:49612]
Step 2 of 3: phosphoserine transaminase (EC 2.6.1.52). Genes: serC (Alide2_1980, F4G7B1)
  O-phospho-L-serine + 2-oxoglutarate = 3-phosphooxypyruvate + L-glutamate [RHEA:14329]
  4-(phosphooxy)-L-threonine + 2-oxoglutarate = (R)-3-hydroxy-2-oxo-4-phosphooxybutanoate + L-glutamate [RHEA:16573]
Step 3 of 3: phosphoserine phosphatase (EC 3.1.3.3). Genes: Alide2_3625 (F4GDC1)
  O-phospho-L-serine + H2O = L-serine + phosphate [RHEA:21208]
  O-phospho-D-serine + H2O = D-serine + phosphate [RHEA:24873]
